autosomal recessive nonsyndromic deafness 108
Mus musculus, Rat Genome Database disease ontology annotations

An autosomal recessive nonsyndromic deafness that has material basis in homozygous mutation in the ROR1 gene on chromosome 1p31.

Identifier: DOID:0080263
Synonyms: autosomal recessive deafness 108; DFNB108; HEARING LOSS, AUTOSOMAL RECESSIVE 108; ROR1-RELATED CONDITION
Parent terms: is a autosomal recessive nonsyndromic deafness
Evidence codes: ISO sequence orthology

Genes annotated directly (1):
- Ror1 (receptor tyrosine kinase-like orphan receptor 1): ISO from OMIM; ISO from ClinVar PMID:25741868
